EMBL GEMs Croceicoccus pelagius Ery9: Threonine and Lysine Metabolism
Organism: Croceicoccus pelagius Ery9
13 reactions and 15 genes.
The model file names no subsystems; reactions are grouped by the subsystem or pathway that their identifiers have in BiGG, VMH, KEGG or MetaCyc, so a group may be only a fragment of its pathway.

1. Aspartate kinase, EC 2.7.2.4
   L-Aspartate + ATP <-> 4-Phospho-L-aspartate + ADP  (cytosol)
   Genes: WP_066763363.1

2. Aspartate-semialdehyde dehydrogenase, EC 1.2.1.11
   L-Aspartate 4-semialdehyde + NADP+ + Phosphate <-> 4-Phospho-L-aspartate + H+ + NADPH  (cytosol)
   Genes: WP_066761026.1

3. L-allo-threonine dehydrogenase, EC 1.1.1.381
   L-Allo-threonine + NADP+ <-> L-2-Amino-3-oxobutanoate + H+ + NADPH  (cytosol)
   Genes: WP_066765318.1

4. Homoserine dehydrogenase (NADPH), EC 1.1.1.3
   L-Homoserine + NADP+ <-> L-Aspartate 4-semialdehyde + H+ + NADPH  (cytosol)
   Genes: WP_066766978.1

5. Dihydrodipicolinate synthase
   L-Aspartate 4-semialdehyde + Pyruvate -> 2,3-Dihydrodipicolinate + H+ + 2 H2O  (cytosol)
   Genes: WP_066762562.1 or WP_066765680.1

6. Dihydrodipicolinate reductase (NADPH), EC 1.3.1.26
   2,3-Dihydrodipicolinate + H+ + NADPH -> NADP+ + 2,3,4,5-Tetrahydrodipicolinate  (cytosol)
   Genes: WP_066763437.1

7. Tetrahydrodipicolinate succinylase, EC 2.3.1.117
   H2O + Succinyl-CoA + 2,3,4,5-Tetrahydrodipicolinate -> CoA + N-Succinyl-2-L-amino-6-oxoheptanedioate  (cytosol)
   Genes: WP_066765971.1

8. Succinyldiaminopimelate transaminase, EC 2.6.1.17
   2-Oxoglutarate + N-Succinyl-LL-2,6-diaminoheptanedioate <-> L-Glutamate + N-Succinyl-2-L-amino-6-oxoheptanedioate  (cytosol)
   Genes: WP_066765404.1

9. Homoserine kinase, EC 2.7.1.39
   ATP + L-Homoserine -> ADP + H+ + O-Phospho-L-homoserine  (cytosol)
   Genes: WP_066766353.1

10. Threonine synthase, EC 4.2.3.1
   H2O + O-Phospho-L-homoserine -> Phosphate + L-Threonine  (cytosol)
   Genes: WP_066761113.1

11. Succinyl-diaminopimelate desuccinylase, EC 3.5.1.18
   H2O + N-Succinyl-LL-2,6-diaminoheptanedioate -> LL-2,6-Diaminoheptanedioate + Succinate  (cytosol)
   Genes: WP_066763431.1

12. Diaminopimelate epimerase, EC 5.1.1.7
   LL-2,6-Diaminoheptanedioate <-> Meso-2,6-Diaminoheptanedioate  (cytosol)
   Genes: WP_066763058.1

13. Diaminopimelate decarboxylase, EC 4.1.1.20
   Meso-2,6-Diaminoheptanedioate + H+ -> CO2 + L-Lysine  (cytosol)
   Genes: WP_066761139.1 or WP_066762072.1

Genes: WP_066761026.1, WP_066763363.1, WP_066765318.1, WP_066761139.1, WP_066762072.1, WP_066763058.1, WP_066763437.1, WP_066762562.1, WP_066765680.1, WP_066766978.1, WP_066766353.1, WP_066763431.1, WP_066765404.1, WP_066765971.1, WP_066761113.1